NCOA5: predicted functional interactions
Reactome functional interaction network. Organism: Homo sapiens.

- NCOA5 has a predicted functional interaction (classifier score) with KHDRBS1 (0.91), RBM39 (0.88), ZBTB2 (0.91).